Two-component system - Secundilactobacillus paracollinoides
KEGG pathway lpd02020
Organism: Secundilactobacillus paracollinoides (Prokaryotes > Bacteria > Bacilli > Secundilactobacillus)
Projected from a reference pathway through KEGG orthologs, so not all of it need apply to this organism.
Class: Environmental Information Processing > Signal transduction

Two-component signal transduction systems enable bacteria to sense, respond, and adapt to changes in their environment or in their intracellular state. Each two-component system consists of a sensor protein-histidine kinase (HK) and a response regulator (RR). In the prototypical two-component pathway, the sensor HK phosphorylates its own conserved His residue in response to a signal(s) in the environment. Subsequently, the phosphoryl group of HK is transferred onto a specific Asp residue on the RR. The activated RR can then effect changes in cellular physiology, often by regulating gene expression. Two-component pathways thus often enable cells to sense and respond to stimuli by inducing changes in transcription.

Interactions and regulation (reference wiring, genes placed by orthology):
- Key: -> activation, -| inhibition, => induced expression, =| repressed expression, --- binding, -+- dissociation, ..> indirect effect, -/- lost interaction, ... state change.
- Orthophosphate is linked to AYR62_03315 [phoR] (relation type not given)
- AYR62_03315 [phoR] -> AYR62_03310 [phoB1] (phosphorylation)
- AYR62_13705 [vicK] -> AYR62_13710 [vicR] (phosphorylation)
- Oxygen is linked to AYR62_00405 [nreB]/AYR62_00730 [nreB]/AYR62_15325 [nreB] (relation type not given)
- AYR62_00405 [nreB]/AYR62_00730 [nreB]/AYR62_15325 [nreB] -> AYR62_00400 [nreC]/AYR62_14045 [nreC]/AYR62_15320 [nreC] (phosphorylation)
- AYR62_00400 [nreC]/AYR62_14045 [nreC]/AYR62_15320 [nreC] => AYR62_00735 [nreA]; AYR62_00405 [nreB]/AYR62_00730 [nreB]/AYR62_15325 [nreB]; AYR62_00400 [nreC]/AYR62_14045 [nreC]/AYR62_15320 [nreC]; narZ; narH; AYR62_00790 [narJ]; AYR62_00795 [narI]
- AYR62_11795 [ydfH] -> AYR62_11800 [ydfI] (phosphorylation)
- AYR62_11210 [ciaH] -| AYR62_11215 [ciaR]
- AYR62_11215 [ciaR] => AYR62_11215 [ciaR]; AYR62_11210 [ciaH]
- L-Glutamine is linked to AYR62_12275 [glnK] (relation type not given)
- AYR62_12275 [glnK] -> AYR62_12280 [glnL] (phosphorylation)

Genes:
- AYR62_03315: histidine kinase [K07636; EC 2.7.13.3]
- AYR62_03310: DNA-binding response regulator [K07658]
- AYR62_10730: phosphate ABC transporter substrate-binding protein [K02040]
- AYR62_03320: phosphate ABC transporter substrate-binding protein [K02040]
- AYR62_13675: serine protease [K04771; EC 3.4.21.107]
- AYR62_13705: PAS domain-containing sensor histidine kinase [K07652; EC 2.7.13.3]
- AYR62_13710: DNA-binding response regulator [K07668]
- AYR62_13960: chromosomal replication initiation protein DnaA [K02313]
- AYR62_01665: D-alanine--poly(phosphoribitol) ligase [K03367; EC 6.1.1.13]
- AYR62_01670: D-alanyl-lipoteichoic acid biosynthesis protein DltB [K03739]
- AYR62_01190: D-alanine--poly(phosphoribitol) ligase subunit 2 [K14188; EC 6.1.1.13]
- AYR62_01675: D-alanine--poly(phosphoribitol) ligase subunit 2 [K14188; EC 6.1.1.13]
- AYR62_01195: D-alanyl-lipoteichoic acid biosynthesis protein DltD [K03740]
- AYR62_01680: hypothetical protein [K03740]
- AYR62_01180: hypothetical protein [K14205; EC 2.3.2.3]
- AYR62_11210: two-component sensor histidine kinase [K14982; EC 2.7.13.3]
- AYR62_11215: DNA-binding response regulator [K14983]
- AYR62_10705: D-alanyl-D-alanine dipeptidase [K08641; EC 3.4.13.22]
- AYR62_15350: D-alanyl-D-alanine dipeptidase [K08641; EC 3.4.13.22]
- AYR62_07065: DNA-binding response regulator [K18941]
- AYR62_03250: murein hydrolase regulator LrgA [K05338]
- AYR62_03245: antiholin LrgB [K05339]
- narZ (AYR62_00780): nitrate reductase subunit alpha [K00370; EC 1.7.5.1, 1.7.99.-]
- narH (AYR62_00785): nitrate reductase subunit beta [K00371; EC 1.7.5.1, 1.7.99.-]
- AYR62_00795: nitrate reductase [K00374; EC 1.7.5.1, 1.7.99.-]
- AYR62_00790: nitrate reductase molybdenum cofactor assembly chaperone [K00373]
- AYR62_00405: two-component sensor histidine kinase [K07683; EC 2.7.13.3]
- AYR62_00730: two-component sensor histidine kinase [K07683; EC 2.7.13.3]
- AYR62_15325: two-component sensor histidine kinase [K07683; EC 2.7.13.3]
- AYR62_00400: DNA-binding response regulator [K07696]
- AYR62_14045: hypothetical protein [K07696]
- AYR62_15320: DNA-binding response regulator [K07696]
- AYR62_00735: NreA [K10851]
- AYR62_11795: hypothetical protein [K11623; EC 2.7.13.3]
- AYR62_11800: hypothetical protein [K11624]
- AYR62_06950: type I glutamate--ammonia ligase [K01915; EC 6.3.1.2]
- AYR62_14420: 3-ketoacyl-CoA thiolase [K00626; EC 2.3.1.9]
- AYR62_12275: histidine kinase [K07717; EC 2.7.13.3]
- AYR62_12280: hypothetical protein [K07719]
- AYR62_03230: cytochrome D ubiquinol oxidase subunit I [K00425; EC 7.1.1.7]
- AYR62_03235: cytochrome C oxidase assembly protein [K00426; EC 7.1.1.7]
- AYR62_02360: protein-tyrosine-phosphatase [K25307; EC 3.1.3.48]
- AYR62_07950: UDP-N-acetyl glucosamine 2-epimerase [K01791; EC 5.1.3.14]
